Selenocompound metabolism in Peptoniphilus vaginalis
Subsystem of 1756987.3 (emmamglass/ProbioticsAndWomensHealth), a genome-scale metabolic model of Peptoniphilus vaginalis. It holds 7 reactions and 17 genes.
The model file names no subsystems; reactions are grouped by the subsystem or pathway that their identifiers have in BiGG, VMH, KEGG or MetaCyc, so a group may be only a fragment of its pathway.
Gene identifiers with a prefix, such as phar:NCTC13077_00391, appear to be sequence matches in KEGG and can belong to other species.

1. Hydrogen selenide:NADP+ oxidoreductase, EC 1.8.1.-, 1.8.1.9
   Selenite + 3 NADPH + 4 H+ <-> Selenide + 3 H2O + 3 NADP  (cytosol)
   Genes: phar:NCTC13077_00391 or dalk:DSCA_28260 or phar:NCTC13077_00278 or clo:HMPREF0868_1625 or als:DJ013_04245

2. Selenide,Water Dikinase, EC 2.7.9.3
   H2O + ATP + Selenide <-> Selenophosphate + Phosphate + AMP + H+  (cytosol)
   Genes: tphg:FUT81_11795

3. methaneselenol:NADP+ oxidoreductase, EC 1.8.1.9
   Methylselenic acid + 2 NADPH + 3 H+ <-> Methaneselenol + 2 H2O + 2 NADP  (cytosol)
   Genes: phar:NCTC13077_00391 or dalk:DSCA_28260 or phar:NCTC13077_00278 or clo:HMPREF0868_1625 or als:DJ013_04245

4. O-phosphorylhomoserine phosphate-lyase (adding selenocysteine), EC 2.5.1.48
   Selenocysteine + O-Phosphorylhomoserine <-> Selenocystathionine + Phosphate  (cytosol)
   Genes: csan:E3227_06390

5. Selenocystathionine L-homocysteine-lyase (deaminating), EC 4.4.1.8
   H2O + Selenocystathionine <-> NH3 + Pyruvate + Selenohomocysteine  (cytosol)
   Genes: fnc:HMPREF0946_00231 or cfm:BJL90_17780

6. 5-methyltetrahydropteroyltri-L-glutamate:L-selenohomocysteine Se-methyltransferase, EC 2.1.1.13, 2.1.1.14
   Selenohomocysteine + 5-Methyltetrahydropteroyltri-L-glutamate <-> Selenomethionine + Tetrahydropteroyltri-L-glutamate  (cytosol)
   Genes: phar:NCTC13077_01596 or daa:AKL17_2636

7. ATP:selenate adenylyltransferase, EC 2.7.7.4
   Selenate + ATP <-> PPi + Adenylylselenate  (cytosol)
   Genes: mgry:MSR1_17420 or gak:X907_0578 or nmv:NITMOv2_0338 or brk:CWS35_01960 or pmob:HG718_01310 or rpc:RPC_4017